# Galactose metabolism - Streptococcus pseudopneumoniae
KEGG pathway std00052
Organism: Streptococcus pseudopneumoniae (Prokaryotes > Bacteria > Bacilli > Streptococcus)
Projected from a reference pathway through KEGG orthologs, so not all of it need apply to this organism.
Class: Metabolism > Carbohydrate metabolism

[Galactose degradation, Leloir pathway, galactose => alpha-D-glucose-1P (module M00632, complete in this genome)]
Step 1: D-Galactose <=> alpha-D-Galactose (R10619, EC 5.1.3.3). Catalysed by aldose 1-epimerase: SPPN_00870.
Step 2: alpha-D-Galactose => alpha-D-Galactose 1-phosphate. ATP + alpha-D-Galactose <=> ADP + alpha-D-Galactose 1-phosphate (R01092, EC 2.7.1.6). Catalysed by galactokinase: SPPN_09515.
Step 3: alpha-D-Galactose 1-phosphate + UDP-glucose <=> UDP-alpha-D-galactose + D-Glucose 1-phosphate. UDP-glucose + alpha-D-Galactose 1-phosphate <=> D-Glucose 1-phosphate + UDP-alpha-D-galactose (R00955, EC 2.7.7.12). Catalysed by UDPglucose--hexose-1-phosphate uridylyltransferase: SPPN_08615, SPPN_09510.
Step 4: UDP-alpha-D-galactose <=> UDP-glucose. UDP-glucose <=> UDP-alpha-D-galactose (R00291, EC 5.1.3.2). Catalysed by UDP-glucose 4-epimerase: SPPN_07885, SPPN_08610.

[Further reactions]
- UDP-alpha-D-galactose <=> UDP-alpha-D-galactofuranose (R00505, EC 5.4.99.9). Catalysed by UDP-galactopyranose mutase: SPPN_02380.
- D-Tagatose 6-phosphate <=> D-Tagatose 1,6-bisphosphate. D-Tagatose 6-phosphate + ATP <=> D-Tagatose 1,6-bisphosphate + ADP (R03236, EC 2.7.1.11, 2.7.1.144). Catalysed by 6-phosphofructokinase 1: SPPN_04535; tagatose 6-phosphate kinase: SPPN_05790.
- D-Tagatose 1,6-bisphosphate <=> Glycerone phosphate + D-Glyceraldehyde 3-phosphate (R01069, EC 4.1.2.40). Catalysed by tagatose 1,6-diphosphate aldolase: SPPN_05785.
- D-Tagatose 6-phosphate <=> D-Tagatose 1,6-bisphosphate. CTP + D-Tagatose 6-phosphate <=> CDP + D-Tagatose 1,6-bisphosphate (R03237, EC 2.7.1.11). Catalysed by 6-phosphofructokinase 1: SPPN_04535.
- D-Tagatose 6-phosphate <=> D-Tagatose 1,6-bisphosphate. UTP + D-Tagatose 6-phosphate <=> UDP + D-Tagatose 1,6-bisphosphate (R03238, EC 2.7.1.11). Catalysed by 6-phosphofructokinase 1: SPPN_04535.
- D-Tagatose 6-phosphate <=> D-Tagatose 1,6-bisphosphate. ITP + D-Tagatose 6-phosphate <=> IDP + D-Tagatose 1,6-bisphosphate (R03239, EC 2.7.1.11). Catalysed by 6-phosphofructokinase 1: SPPN_04535.
- Lactose => alpha-D-Glucose + D-Galactose. Lactose + H2O <=> alpha-D-Glucose + D-Galactose (R01678, EC 3.2.1.23). Catalysed by beta-galactosidase: SPPN_03395.
- alpha-D-Glucose <=> alpha-D-Glucose 6-phosphate. ATP + alpha-D-Glucose <=> ADP + alpha-D-Glucose 6-phosphate (R01786, EC 2.7.1.2). Catalysed by glucokinase: SPPN_03490.
- Lactose => Lactose 6'-phosphate. Protein N(pi)-phospho-L-histidine + Lactose <=> Protein histidine + Lactose 6'-phosphate (R04393, EC 2.7.1.207). Catalysed by lactose PTS system EIIA component: SPPN_05770; lactose PTS system EIICB component: SPPN_05765.
- Lactose 6'-phosphate => D-Galactose 6-phosphate. Lactose 6'-phosphate + H2O <=> beta-D-Glucose + D-Galactose 6-phosphate (R03256, EC 3.2.1.85). Catalysed by 6-phospho-beta-galactosidase: SPPN_05760.
- D-Galactose 6-phosphate <=> D-Tagatose 6-phosphate (R03240, EC 5.3.1.26). Catalysed by galactose-6-phosphate isomerase: SPPN_05795, SPPN_05800.
- Galactan => D-Galactose. Galactan + H2O <=> D-Galactose + Galactan (R01105, EC 3.2.1.23). Catalysed by beta-galactosidase: SPPN_03395; beta-galactosidase: SPPN_00840.
- Sucrose => D-Glucose + D-Fructose. Sucrose + H2O <=> D-Fructose + D-Glucose (R00801, EC 3.2.1.26). Catalysed by beta-fructofuranosidase: SPPN_08480, SPPN_09200.
- Raffinose => Melibiose. Raffinose + H2O <=> Melibiose + D-Fructose (R02410, EC 3.2.1.26). Catalysed by beta-fructofuranosidase: SPPN_08480, SPPN_09200.
- Stachyose => D-Gal alpha 1->6D-Gal alpha 1->6D-Glucose. Stachyose + H2O <=> D-Gal alpha 1->6D-Gal alpha 1->6D-Glucose + D-Fructose (R03635, EC 3.2.1.26). Catalysed by beta-fructofuranosidase: SPPN_08480, SPPN_09200.
- D-Glucose 1-phosphate <=> UDP-glucose. UTP + D-Glucose 1-phosphate <=> Diphosphate + UDP-glucose (R00289, EC 2.7.7.9). Catalysed by UTP--glucose-1-phosphate uridylyltransferase: SPPN_10615.
- D-Glucose 1-phosphate <=> alpha-D-Glucose 6-phosphate (R00959, EC 5.4.2.2). Catalysed by phosphoglucomutase: SPPN_07340.
- D-Galactosamine 6-phosphate => D-Tagatose 6-phosphate. D-Galactosamine 6-phosphate + H2O <=> D-Tagatose 6-phosphate + Ammonia (R08365, EC 3.5.99.-). Catalysed by D-galactosamine 6-phosphate deaminase/isomerase: SPPN_00865.

[Compounds on the reference map, across all species]
UDP-glucose; D-Glucose; UDP-alpha-D-galactose; D-Fructose 6-phosphate; Sucrose; D-Fructose; D-Glucose 1-phosphate; Glycerone phosphate; Glycerol; D-Glyceraldehyde 3-phosphate; D-Galactose; myo-Inositol; D-Mannose; Lactose; alpha-D-Glucose; alpha-D-Galactose 1-phosphate; Raffinose; D-Glyceraldehyde; alpha-D-Glucose 6-phosphate; D-Sorbitol; D-Tagatose; D-Galactonate; alpha-D-Galactose; D-Tagatose 6-phosphate; D-Galactose 6-phosphate; N-Acetyl-D-galactosamine; 2-Dehydro-3-deoxy-D-galactonate; alpha-D-Galactosyl-(1->3)-1D-myo-inositol; 2-Dehydro-3-deoxy-6-phospho-D-galactonate; Stachyose; Galactitol; D-Galactosamine; D-Galactono-1,5-lactone; D-Galactono-1,4-lactone; UDP-alpha-D-galactofuranose; D-Tagatose 1,6-bisphosphate; Lactose 6'-phosphate; Melibiitol; Epimelibiose; 3-beta-D-Galactosyl-sn-glycerol; Melibiose; D-Gal alpha 1->6D-Gal alpha 1->6D-Glucose; Galactan; Galactitol 1-phosphate; N-Acetyl-D-galactosamine 6-phosphate; D-Galactosamine 6-phosphate

[Modules complete in this genome]
- Galactose degradation, Leloir pathway, galactose => alpha-D-glucose-1P (M00632)
- UDP-Gal biosynthesis, Gal => UDP-Gal (M00554)
- UDP-Galf biosynthesis, UDP-Glc => UDP-Galf (M01004)

[Related pathways]
- Glycolysis / Gluconeogenesis; Pentose phosphate pathway; Pentose and glucuronate interconversions; Fructose and mannose metabolism; Amino sugar and nucleotide sugar metabolism
